Sec pathway in Neomicrococcus aestuarii B18

Genome GCF_001887245.1 (Actinomycetota); 6 of 9 orthologous groups present.

- SecA, Preprotein translocase subunit SecA (COG0653): BHE16_RS00285 (WP_071893160.1, 917 aa)
- SecE, Preprotein translocase subunit SecE (COG0690): BHE16_RS11435 (WP_071894950.1, 87 aa)
- SecY, Preprotein translocase subunit SecY (COG0201): BHE16_RS11605 (WP_071894981.1, 434 aa)
- Srp, Signal recognition particle GTPase Srp/Ffh (COG0541): BHE16_RS01780 (WP_084637287.1, 520 aa)
- FtsY, Signal recognition particle GTPase FtsY (COG0552): BHE16_RS01755 (WP_071893431.1, 398 aa)
- YidC, Membrane protein insertase Oxa1/YidC/SpoIIIJ (COG0706): BHE16_RS08320 (WP_071894474.1, 322 aa)
Not found in this genome: SecB (COG1952), SecG (COG1314), Oxa1 (COG1422)
